Organism: Maritalea myrionectae. Proteins placed by automatic annotation (unreviewed entries).

Sub-pathway: protoheme from protoporphyrin-IX
Step 1 of 1: protoporphyrin ferrochelatase (EC 4.98.1.1); coproporphyrin ferrochelatase (EC 4.99.1.9). Genes: hemH (MXMO3_00704, A0A2R4MB15)
  heme b + 2 H(+) = protoporphyrin IX + Fe(2+) [RHEA:22584]
  Fe-coproporphyrin III + 2 H(+) = coproporphyrin III + Fe(2+) [RHEA:49572]

Pathway: protoheme biosynthesis (porphyrin-containing compound metabolism) in Maritalea myrionectae.
